KDM4A: predicted functional interactions
Reactome functional interaction network. Organism: Homo sapiens.

- KDM4A has a predicted functional interaction (classifier score) with CDYL (0.89), EPC1 (0.92), EZH1 (0.89), H2AZ1 (0.89), KDM3B (0.88), KDM4B (0.99), KDM4C (0.97), KDM4D (0.93), KDM4E (0.90), KDM5B (0.96), KDM5C (0.89), NCOR1 (0.90), NCOR2 (0.92), PBRM1 (0.90), PRMT5 (0.91), THAP7 (0.89).